# Flagellar assembly - Oleiphilus messinensis
KEGG pathway ome02040
Organism: Oleiphilus messinensis (Prokaryotes > Bacteria > other Gammaproteobacteria > Oleiphilus)
Derived from the reference map by orthology, which does not show that the pathway is active here.
Class: Cellular Processes > Cell motility

Genes:
  OLMES_3561: flagellar hook-basal body complex protein FliE [K02408]
  OLMES_3560: flagellar MS-ring protein [K02409]
  OLMES_3559: flagellar motor switch protein G [K02410]
  OLMES_3558: flagellar assembly protein FliH [K02411]
  OLMES_3557: flagellum-specific ATP synthase [K02412; EC 7.4.2.8]
  OLMES_3556: flagellar FliJ protein [K02413]
  OLMES_3545: flagellar hook-length control protein [K02414]
  OLMES_0101: flagellar basal body-associated protein FliL-like protein [K02415]
  OLMES_3544: flagellar basal body-associated protein FliL [K02415]
  OLMES_3543: flagellar motor switch protein FliM [K02416]
  OLMES_3542: flagellar motor switch protein FliN [K02417]
  OLMES_3541: flagellar biosynthesis protein FliO [K02418]
  OLMES_5459: hypothetical protein [K02418]
  OLMES_3540: flagellar biosynthesis protein FliP [K02419]
  OLMES_3539: flagellar biosynthetic protein FliQ [K02420]
  OLMES_3538: flagellar biosynthesis protein FliR [K02421]
  OLMES_3536: flagellar biosynthesis protein FlhA [K02400]
  OLMES_3537: flagellar biosynthesis protein FlhB [K02401]
  OLMES_3412: flagellar basal body P-ring biosynthesis protein FlgA [K02386]
  OLMES_3064: flagellar basal body rod protein FlgB [K02387]
  OLMES_3063: flagellar basal-body rod protein C [K02388]
  OLMES_3062: flagellar hook capping protein [K02389]
  OLMES_3061: flagellar hook protein FlgE [K02390]
  OLMES_4536: hypothetical protein [K02390]
  OLMES_3060: flagellar basal body rod protein FlgF [K02391]
  OLMES_3059: flagellar basal body rod protein FlgG [K02392]
  OLMES_3058: flagellar basal body L-ring protein [K02393]
  OLMES_3057: flagellar basal body P-ring protein [K02394]
  OLMES_3056: muramidase [K02395]
  OLMES_3055: flagellar hook-associated protein [K02396]
  OLMES_3054: flagellar hook-associated protein FlgL [K02397]
  OLMES_1633: hypothetical protein [K09860]
  OLMES_3482: peptidoglycan-associated (lipo)protein [K21218]
  OLMES_3113: flagellin-like protein [K02406]
  OLMES_3138: flagellin-like protein [K02406]
  OLMES_3793: flagellin-like protein [K02406]
  OLMES_3111: flagellar capping protein [K02407]
  OLMES_3110: flagellar protein FliS [K02422]
  OLMES_0041: flagellar motor component [K02556]
  OLMES_1554: ExbBD family outer membrane transport energizer [K02556]
  OLMES_1820: flagellar motor protein [K02556]
  OLMES_3527: flagellar motor protein MotC [K02556]
  OLMES_4677: flagellar motor protein PomA [K02556]
  OLMES_0042: flagellar motor protein [K02557]
  OLMES_1553: outer membrane porin [K02557]
  OLMES_1821: flagellar motor protein [K02557]
  OLMES_3526: flagellar motor protein MotD [K02557]
  OLMES_4676: flagellar motor protein MotB [K02557]
  OLMES_3414: anti-sigma-28 factor FlgM [K02398]
  OLMES_3415: FlgN family protein [K02399]
  OLMES_4613: RpoD family RNA polymerase sigma factor [K03086]
  OLMES_5220: RNA polymerase sigma factor [K03086]
  OLMES_3568: transcription regulator FleQ (sigma 54-dependent transcriptional activator) [K10941]
  OLMES_1892: RNA polymerase sigma-54 factor [K03092]
  OLMES_3563: two component Fis family sigma54-specific transcriptional regulator [K10943]
  OLMES_3532: flagellar biosynthesis sigma factor FliA [K02405]
